tetrahydrofolate biosynthesis II

Organism: Salvia miltiorrhiza Bunge
Source: RedsageCyc enzyme list, placed on PMN pathways by enzyme name (computationally predicted pathway/genome database)

Identifier: PWY-3742
Pathway class: Folate Biosynthesis
Evidence in the reference record: computational

Summary (from the reference record of this pathway):
General information: Tetrahydrofolate (vitamin B9) and its derivatives, commonly termed folates, are vital cofactors for enzymes mediating one-carbon-transfer reactions [PMID 9190084] [PMID 10785666]. Folates are involved in a wide range of key metabolic functions including the biosynthesis of methionine, purines, thymidylate and panthotenate. In plants folates are also involved in photorespiration, amino acid metabolism and chloroplastic protein biosynthesis [PMID 11960743] [PMID 12644692]. The fluxes through C1 pathways mediated by folates are especially high for methylated compounds such as the secondary metabolites lignin, alkaloids and betaines and for primary metabolites such as choline, pectine and chlorophyll [PMID 11337394]. Although the biosynthetic steps in microbial folate biosynthesis essentially mirror the plant variant several differences are noteworthy. In contrast to the bacteria pathway (superpathway of tetrahydrofolate biosynthesis and salvage) which predominantly takes place in the cytosol, the plant variant of tetrahydrofolate biosynthesis is split between three subcellular compartments [PMID 11960743]. Several plant enzymes involved in the tetrahydrofolate biosynthesis differ from their microbial counterparts with regard to functionality, regulation and composition [PMID 9190084] [PMID 14745019] [PMID 15500462]. Plants prefer the polyglutamylated forms of folates (compare folate polyglutamylation, folate polyglutamylation II) since the turnover rate of those compounds is markedly increased [PMID 9190084] and meets the high demands for folates as observed in plants [PMID 11960743]. In addition the conjugated forms of folate facilitate the retention of the vitamin within the cell and its subcellular compartments [PMID 1916088]. Bacteria, fungi, and plants synthesize folates de novo, but humans are unable to synthesize folate and need a dietary supply. Lack of folate is the most serious vitamin deficiency decease for humans and results in reduced DNA synthesis and cell division rate. Folates are, to a varying degree, all unstable, due to the oxidative cleavage into pteridine and pPABA glutamate moieties which is additionally promoted by light. The high demand for folate in fundamental metabolic processes and their chemical susceptibility to oxygen and light may be part of the difficulties to prevent folate deficiency even in highly developed countries and has aroused intensive research to genetically engineer the folate biosynthetic pathway. Special information: Folates are tripartite molecules and are made up of pterin, p-aminobenzoate (pABA) and glutamate moieties. In plants the pterin moiety is formed from GTP in the cytosol, which couples to pABA (synthesized in plastids) in mitochondria followed by subsequent glutamylation and reduction steps which may take place in cytosol, mitochondria and plastids [PMID 11960743] [PMID 11752472]. The one-carbon units are either attached to the N-5 of the pterin moiety, to the N-10 of the pAPA moiety or are brigded in between those two (e.g. 5,10-methenyl or methylene-THF). Increased efforts in research to unravel the plant folate biosynthesis have recently resulted in the cloning of the missing plant enzymes - aminodeoxychorismate synthase (ADCS) [PMID 14745019], aminodeoxychorismate lyase (ADC lyase) [PMID 15500462] and dihydroneopterin aldolase (DHN aldolase) [PMID 15107504] [PMID 15165863]completing the enzymatic steps in folate biosynthesis. In the pABA branch a reaction unique to plants has been identified, which reversibly converts pABA to its glucose ester by a cytosolic glucosyltransferase. It has been shown that most of the pAPA in plants exists as glucose ester. Although the physiological function of this reaction remains to be elucidated the glucose ester was proposed to be involved in storage and transportation processes of pAPA [PMID 12668665]. The complete set of folate enzymes is only present in mitochondria. However, the recent discovery that folylpolyglutamate synthases are present in cytosol, mitochondria and plastids with each of them encoded by a different gene in Arabidopsis thaliana [PMID 11752472] points to the fact that at least parts of the pathway can be carried out independently in those compartments. Interestingly, the enzyme hydrolyzing the polyglutamylated folates (γ-glutamyl hydrolase) has been found to be an extracellular enzyme in plants [PMID 8912628]. Consequently, the transport and exact conversion of folates and their derivatives within the different cell compartments and their regulation pattern remains to be clarified before successfully attempting the endeavor to genetically engineer this pathway.

Reaction steps:
1. GTP + H2O => H+ + formate + 7,8-dihydroneopterin 3'-triphosphate (EC 3.5.4.16; GTP-CYCLOHYDRO-I-RXN)
   enzyme: GTP cyclohydrolase I, encoded by SMIL_00012442, SMIL_00004174
2. 7,8-dihydroneopterin 3'-triphosphate + H2O => H+ + 7,8-dihydroneopterin 3'-phosphate + diphosphate (EC 3.6.1.67; H2NEOPTERINP3PYROPHOSPHOHYDRO-RXN)
   enzyme: dihydroneopterin triphosphate diphosphatase, encoded by SMIL_00004226, SMIL_00009068, SMIL_00012595
3. 7,8-dihydroneopterin 3'-phosphate + H2O => D-erythro-7,8-dihydroneopterin + phosphate (EC 3.6.1; DIHYDRONEOPTERIN-MONO-P-DEPHOS-RXN)
   no enzyme is linked to this step in the database
4. D-erythro-7,8-dihydroneopterin => glycolaldehyde + 6-(hydroxymethyl)-7,8-dihydropterin (EC 4.1.2.25; H2NEOPTERINALDOL-RXN)
   enzyme: dihydroneopterin aldolase, encoded by SMIL_00016501
5. 6-(hydroxymethyl)-7,8-dihydropterin + ATP => H+ + (7,8-dihydropterin-6-yl)methyl diphosphate + AMP (EC 2.7.6.3; H2PTERIDINEPYROPHOSPHOKIN-RXN)
   enzyme: 2-amino-4-hydroxy-6-hydroxymethyldihydropteridine diphosphokinase, encoded by SMIL_00018572, SMIL_00018573
6. chorismate + L-glutamine => 4-amino-4-deoxychorismate + L-glutamate (EC 2.6.1.85; PABASYN-RXN)
   enzyme: 4-amino-4-deoxychorismate synthase, encoded by SMIL_00004368
7. 4-amino-4-deoxychorismate => H+ + 4-aminobenzoate + pyruvate (EC 4.1.3.38; ADCLY-RXN)
   enzyme: aminodeoxychorismate lyase, encoded by SMIL_00020506, SMIL_00011949, SMIL_00025732
8. (7,8-dihydropterin-6-yl)methyl diphosphate + 4-aminobenzoate => 7,8-dihydropteroate + diphosphate (EC 2.5.1.15; H2PTEROATESYNTH-RXN)
   enzyme: dihydropteroate synthase, encoded by SMIL_00018572, SMIL_00018573
   follows step 5
9. L-glutamate + 7,8-dihydropteroate + ATP => H+ + 7,8-dihydrofolate monoglutamate + phosphate + ADP (EC 6.3.2.12; DIHYDROFOLATESYNTH-RXN)
   enzyme: dihydrofolate synthetase, encoded by SMIL_00011352
10. a 7,8-dihydrofolate + NADPH + H+ => a tetrahydrofolate + NADP+ (EC 1.5.1.3; DIHYDROFOLATEREDUCT-RXN)
   enzyme: dihydrofolate reductase, encoded by SMIL_00002110, SMIL_00007758, SMIL_00007759, SMIL_00029773, SMIL_00013099
11. a tetrahydrofolate + L-glutamate + ATP => a tetrahydrofolate + ADP + phosphate (EC 6.3.2.17; FOLYLPOLYGLUTAMATESYNTH-RXN)
   enzyme: folylpoly-alpha-glutamate synthetase, encoded by SMIL_00001586, SMIL_00011100
12. 5,6,7,8-tetrahydrofolate + L-glutamate + ATP => 2 H+ + THF-L-glutamate + ADP + phosphate (EC 6.3.2.17; RXN-6102)
   enzyme: Tetrahydrofolate synthase, encoded by SMIL_00001586, SMIL_00011100
   follows step 10
13. UDP-α-D-glucose + 4-aminobenzoate => p-aminobenzoate-β-D-glucopyranosyl ester + UDP (RXN-6142)
   no enzyme is linked to this step in the database
   follows step 7
14. a 5,10-methenyltetrahydrofolate + H2O <=> an N10-formyltetrahydrofolate + H+ (EC 3.5.4.9; METHENYLTHFCYCLOHYDRO-RXN)
   enzyme: methenyltetrahydrofolate cyclohydrolase, encoded by SMIL_00015467, SMIL_00025627, SMIL_00022582
15. an N10-formyltetrahydrofolate + ADP + phosphate <=> a tetrahydrofolate + ATP + formate (EC 6.3.4.3; FORMATETHFLIG-RXN)
   enzyme: formate:tetrahydropteroylpolyglutamate ligase, encoded by SMIL_00010856

Genes (24): SMIL_00012442, SMIL_00004174, SMIL_00004226, SMIL_00009068, SMIL_00012595, SMIL_00016501, SMIL_00018572, SMIL_00018573, SMIL_00004368, SMIL_00020506, SMIL_00011949, SMIL_00025732, SMIL_00011352, SMIL_00002110, SMIL_00007758, SMIL_00007759, SMIL_00029773, SMIL_00013099, SMIL_00001586, SMIL_00011100, SMIL_00015467, SMIL_00025627, SMIL_00022582, SMIL_00010856
